A KEGG organism pathway
Organism: Fusobacterium watanabei (Prokaryotes > Bacteria > Fusobacteriota > Fusobacterium)
The steps and any description are KEGG's general ones. This genome's genes are matched to them by orthology.
Only part of this genome's gene assignments is listed here.

[Reactions]
  L-Histidine <=> D-Histidine (R12313, EC 5.1.1.24). Catalysed by histidine racemase: dapF (CCUG74246_01665).
  D-Alanine => D-Alanyl-D-alanine. ATP + 2 D-Alanine <=> ADP + Orthophosphate + D-Alanyl-D-alanine (R01150, EC 6.3.2.4). Catalysed by D-alanine-D-alanine ligase: ddl (CCUG74246_03930).
  D-Glutamine => D-Glutamate. D-Glutamine + H2O <=> D-Glutamate + Ammonia (R01579, EC 3.5.1.2). Catalysed by glutaminase: glsA (CCUG74246_00115).
  D-Glutamate => UDP-N-acetylmuramoyl-L-alanyl-D-glutamate. ATP + UDP-N-acetylmuramoyl-L-alanine + D-Glutamate <=> ADP + Orthophosphate + UDP-N-acetylmuramoyl-L-alanyl-D-glutamate (R02783, EC 6.3.2.9). Catalysed by UDP-N-acetylmuramoylalanine--D-glutamate ligase: murD (CCUG74246_03910).
  L-Glutamate <=> D-Glutamate (R00260, EC 5.1.1.3). Catalysed by glutamate racemase: murI (CCUG74246_05850), CCUG74246_09145.

This pathway is D-Amino acid metabolism - Fusobacterium watanabei.
KEGG pathway fwt00470
Class: Metabolism > Metabolism of other amino acids
